Organism: Columba livia. Proteins placed by automatic annotation (unreviewed entries).

Sub-pathway: L-ascorbate from UDP-alpha-D-glucuronate
Step 4 of 4: L-gulonolactone oxidase (EC 1.1.3.8). Genes: A306_00014400 (A0A2I0LJD4)
  L-gulono-1,4-lactone + O2 = L-ascorbate + H2O2 + H(+) [RHEA:32363]

Pathway: L-ascorbate biosynthesis via UDP-alpha-D-glucuronate pathway (cofactor biosynthesis) in Columba livia.
